Organism: Triticum dicoccoides
Source: MapMan bin assignment (PLAZA 5.0)

Genes assigned to this bin (2):
- TRIDC4AG047240
- TRIDC4BG001420

MapMan bin: Protein translocation > chloroplast > inner envelope TIC translocation system > redox regulon complex > component Tic32
Identifier: 23.1.3.5.1
Parent bin: Protein translocation > chloroplast > inner envelope TIC translocation system > redox regulon complex
